Cellular respiration > oxidative phosphorylation > NADH dehydrogenase complex > electron output (module Q)
Cyanidioschyzon merolae, MapMan bin assignment (Mercator4 X4, Ensembl Plants 39)

Identifier: 2.4.1.2
Parent bin: Cellular respiration > oxidative phosphorylation > NADH dehydrogenase complex
Child terms with annotated genes: Cellular respiration > oxidative phosphorylation > NADH dehydrogenase complex > electron output (module Q) > NQO4 component (1); Cellular respiration > oxidative phosphorylation > NADH dehydrogenase complex > electron output (module Q) > NQO5 component (1); Cellular respiration > oxidative phosphorylation > NADH dehydrogenase complex > electron output (module Q) > NQO6/PSST component (1); Cellular respiration > oxidative phosphorylation > NADH dehydrogenase complex > electron output (module Q) > NQO9/TYKY component (1)

Cellular respiration > oxidative phosphorylation > NADH dehydrogenase complex > electron output (module Q) > NQO4 component (1):
CYME_CMJ211C

Cellular respiration > oxidative phosphorylation > NADH dehydrogenase complex > electron output (module Q) > NQO5 component (1):
CYME_CMQ200C

Cellular respiration > oxidative phosphorylation > NADH dehydrogenase complex > electron output (module Q) > NQO6/PSST component (1):
- CYME_CMI095C (NADH dehydrogenase I iron-sulfur protein 20kDa subunit)

Cellular respiration > oxidative phosphorylation > NADH dehydrogenase complex > electron output (module Q) > NQO9/TYKY component (1):
CYME_CMS223C
